Organism: Bacillus aerolatus. Proteins placed by automatic annotation (unreviewed entries).

Sub-pathway: S-adenosylmethioninamine from S-adenosyl-L-methionine
Step 1 of 1: adenosylmethionine decarboxylase (EC 4.1.1.50). Genes: speD (F9802_03650, A0A6I1FN29), speH (F9802_12780, A0A6I1FP16), speD (F9802_14065, A0A6I1FTL5)
  S-adenosyl-L-methionine + H(+) = S-adenosyl 3-(methylsulfanyl)propylamine + CO2 [RHEA:15981]

Pathway: S-adenosylmethioninamine biosynthesis (amine and polyamine biosynthesis) in Bacillus aerolatus.
